One subsystem of 8128 (GEMsforTrophicLevels), a genome-scale metabolic model of Oreochromis niloticus: 57 reactions and 5 genes.

1. HMR_2591, EC 2.3.1.21
   CoA + O-acetylcarnitine <=> acetyl-CoA + L-carnitine  (cytosol)
   Genes: cpt1a2b or cpt1ab or cpt1b or LOC100704930 or ENSONIG00000030610
   Evidence: PMID 14598172, 2351134, 6361812, 8132483

2. HMR_0159, EC 2.3.1.21
   butyryl-CoA + L-carnitine <=> CoA + O-butanoylcarnitine  (cytosol)
   Genes: cpt1a2b or cpt1ab or cpt1b or LOC100704930 or ENSONIG00000030610
   Evidence: PMID 12133002, 4475632, 5810070

3. HMR_2594, EC 2.3.1.21
   CoA + O-propanoylcarnitine <=> L-carnitine + propanoyl-CoA  (cytosol)
   Genes: cpt1a2b or cpt1ab or cpt1b or LOC100704930 or ENSONIG00000030610
   Evidence: PMID 12133002, 4475632, 5810070

4. HMR_2599, EC 2.3.1.21
   CoA + malonyl-carnitin <=> L-carnitine + malonyl-CoA  (cytosol)
   Genes: cpt1a2b or cpt1ab or cpt1b or LOC100704930 or ENSONIG00000030610
   Evidence: PMID 1735445, 1988962, 2355017, 6361812, 7892212

5. Carnitine O-Palmitoyltransferase, EC 2.3.1.21
   CoA + dodecanoylcarnitine <=> lauroyl-CoA + L-carnitine  (cytosol)
   Genes: cpt1a2b or cpt1ab or cpt1b or LOC100704930 or ENSONIG00000030610

6. HMR_2605, EC 2.3.1.21
   CoA + tridecanoylcarnitine <=> L-carnitine + tridecanoyl-CoA  (cytosol)
   Genes: cpt1a2b or cpt1ab or cpt1b or LOC100704930 or ENSONIG00000030610

7. Carnitine O-Palmitoyltransferase, EC 2.3.1.21
   CoA + tetradecanoylcarnitine <=> L-carnitine + myristoyl-CoA  (cytosol)
   Genes: cpt1a2b or cpt1ab or cpt1b or LOC100704930 or ENSONIG00000030610

8. Carnitine O-Palmitoyltransferase, EC 2.3.1.21
   (9E)-tetradecenoyl-CoA + L-carnitine <=> CoA + tetradecenoylcarnitine(5)  (cytosol)
   Genes: cpt1a2b or cpt1ab or cpt1b or LOC100704930 or ENSONIG00000030610

9. HMR_2614, EC 2.3.1.21
   (7Z)-tetradecenoyl-CoA + L-carnitine <=> CoA + tetradecenoylcarnitine(7)  (cytosol)
   Genes: cpt1a2b or cpt1ab or cpt1b or LOC100704930 or ENSONIG00000030610

10. Carnitine O-Palmitoyltransferase, EC 2.3.1.21
   5-tetradecenoyl-CoA + L-carnitine <=> CoA + tetradecenoylcarnitine(9)  (cytosol)
   Genes: cpt1a2b or cpt1ab or cpt1b or LOC100704930 or ENSONIG00000030610

11. HMR_2623, EC 2.3.1.21
   CoA + pentadecanoylcarnitine <=> L-carnitine + pentadecanoyl-CoA  (cytosol)
   Genes: cpt1a2b or cpt1ab or cpt1b or LOC100704930 or ENSONIG00000030610

12. HMR_2626, EC 2.3.1.21
   CoA + L-palmitoylcarnitine <=> L-carnitine + palmitoyl-CoA  (cytosol)
   Genes: cpt1a2b or cpt1ab or cpt1b or LOC100704930 or ENSONIG00000030610
   Evidence: PMID 1735445, 1988962, 2355017, 6361812, 7892212, 14517221, 9691089, 11790793, 14711372, 11356169, 9344464

13. Carnitine O-Palmitoyltransferase, EC 2.3.1.21
   7-hexadecenoyl-CoA + L-carnitine <=> CoA + hexadecenoylcarnitine(9)  (cytosol)
   Genes: cpt1a2b or cpt1ab or cpt1b or LOC100704930 or ENSONIG00000030610

14. HMR_2636, EC 2.3.1.21
   CoA + palmitoleoyl-carnitine <=> L-carnitine + palmitoleoyl-CoA  (cytosol)
   Genes: cpt1a2b or cpt1ab or cpt1b or LOC100704930 or ENSONIG00000030610
   Evidence: PMID 1735445, 1988962, 2355017, 6361812, 7892212

15. HMR_2642, EC 2.3.1.21
   CoA + heptadecanoylcarnitine <=> heptadecanoyl-CoA + L-carnitine  (cytosol)
   Genes: cpt1a2b or cpt1ab or cpt1b or LOC100704930 or ENSONIG00000030610

16. Carnitine O-Palmitoyltransferase, EC 2.3.1.21
   (10Z)-heptadecenoyl-CoA + L-carnitine <=> CoA + heptadecenoylcarnitine(7)  (cytosol)
   Genes: cpt1a2b or cpt1ab or cpt1b or LOC100704930 or ENSONIG00000030610

17. Carnitine O-Palmitoyltransferase, EC 2.3.1.21
   9-heptadecenoyl-CoA + L-carnitine <=> CoA + heptadecenoylcarnitine(8)  (cytosol)
   Genes: cpt1a2b or cpt1ab or cpt1b or LOC100704930 or ENSONIG00000030610

18. HMR_2654, EC 2.3.1.21
   CoA + stearoylcarnitine <=> L-carnitine + stearoyl-CoA  (cytosol)
   Genes: cpt1a2b or cpt1ab or cpt1b or LOC100704930 or ENSONIG00000030610

19. Carnitine O-Palmitoyltransferase, EC 2.3.1.21
   (13Z)-octadecenoyl-CoA + L-carnitine <=> CoA + octadecenoylcarnitine(5)  (cytosol)
   Genes: cpt1a2b or cpt1ab or cpt1b or LOC100704930 or ENSONIG00000030610

20. HMR_2660, EC 2.3.1.21
   CoA + octadecenoylcarnitine(7) <=> cis-vaccenoyl-CoA + L-carnitine  (cytosol)
   Genes: cpt1a2b or cpt1ab or cpt1b or LOC100704930 or ENSONIG00000030610

21. HMR_2663, EC 2.3.1.21
   CoA + L-oleoylcarnitine <=> L-carnitine + oleoyl-CoA  (cytosol)
   Genes: cpt1a2b or cpt1ab or cpt1b or LOC100704930 or ENSONIG00000030610
   Evidence: PMID 1735445, 1988962, 2355017, 6361812, 7892212

22. Carnitine O-Palmitoyltransferase, EC 2.3.1.21
   (9E)-octadecenoyl-CoA + L-carnitine <=> (9E)-octadecenoylcarnitine + CoA  (cytosol)
   Genes: cpt1a2b or cpt1ab or cpt1b or LOC100704930 or ENSONIG00000030610

23. Carnitine O-Palmitoyltransferase, EC 2.3.1.21
   (7Z)-octadecenoyl-CoA + L-carnitine <=> CoA + octadecenoylcarnitine(11)  (cytosol)
   Genes: cpt1a2b or cpt1ab or cpt1b or LOC100704930 or ENSONIG00000030610

24. HMR_2672, EC 2.3.1.21
   (6Z,9Z)-octadecadienoyl-CoA + L-carnitine <=> (6Z,9Z)-octadecadienoylcarnitine + CoA  (cytosol)
   Genes: cpt1a2b or cpt1ab or cpt1b or LOC100704930 or ENSONIG00000030610

25. Carnitine O-Palmitoyltransferase, EC 2.3.1.21
   CoA + nonadecanoylcarnitine <=> L-carnitine + nonadecanoyl-CoA  (cytosol)
   Genes: cpt1a2b or cpt1ab or cpt1b or LOC100704930 or ENSONIG00000030610

26. HMR_2678, EC 2.3.1.21
   CoA + eicosanoylcarnitine <=> eicosanoyl-CoA + L-carnitine  (cytosol)
   Genes: cpt1a2b or cpt1ab or cpt1b or LOC100704930 or ENSONIG00000030610

27. Carnitine O-Palmitoyltransferase, EC 2.3.1.21
   (13Z)-eicosenoyl-CoA + L-carnitine <=> CoA + eicosenoylcarnitine(7)  (cytosol)
   Genes: cpt1a2b or cpt1ab or cpt1b or LOC100704930 or ENSONIG00000030610

28. Carnitine O-Palmitoyltransferase, EC 2.3.1.21
   (11Z)-eicosenoyl-CoA + L-carnitine <=> CoA + eicosenoylcarnitine(9)  (cytosol)
   Genes: cpt1a2b or cpt1ab or cpt1b or LOC100704930 or ENSONIG00000030610

29. Carnitine O-Palmitoyltransferase, EC 2.3.1.21
   9-eicosenoyl-CoA + L-carnitine <=> CoA + eicosenoylcarnitine(11)  (cytosol)
   Genes: cpt1a2b or cpt1ab or cpt1b or LOC100704930 or ENSONIG00000030610

30. Carnitine O-Palmitoyltransferase, EC 2.3.1.21
   (8Z,11Z)-eicosadienoyl-CoA + L-carnitine <=> (8Z,11Z)-eicosadienoylcarnitine + CoA  (cytosol)
   Genes: cpt1a2b or cpt1ab or cpt1b or LOC100704930 or ENSONIG00000030610

31. Carnitine O-Palmitoyltransferase, EC 2.3.1.21
   (5Z,8Z,11Z)-eicosatrienoyl-CoA + L-carnitine <=> (5Z,8Z,11Z)-eicosatrienoylcarnitine + CoA  (cytosol)
   Genes: cpt1a2b or cpt1ab or cpt1b or LOC100704930 or ENSONIG00000030610

32. Carnitine O-Palmitoyltransferase, EC 2.3.1.21
   CoA + heneicosanoylcarnitine <=> heneicosanoyl-CoA + L-carnitine  (cytosol)
   Genes: cpt1a2b or cpt1ab or cpt1b or LOC100704930 or ENSONIG00000030610

33. Carnitine O-Palmitoyltransferase, EC 2.3.1.21
   CoA + docosanoylcarnitine <=> docosanoyl-CoA + L-carnitine  (cytosol)
   Genes: cpt1a2b or cpt1ab or cpt1b or LOC100704930 or ENSONIG00000030610

34. Carnitine O-Palmitoyltransferase, EC 2.3.1.21
   (13Z)-docosenoyl-CoA + L-carnitine <=> CoA + docosenoylcarnitine  (cytosol)
   Genes: cpt1a2b or cpt1ab or cpt1b or LOC100704930 or ENSONIG00000030610

35. Carnitine O-Palmitoyltransferase, EC 2.3.1.21
   (11Z)-docosenoyl-CoA + L-carnitine <=> CoA + docosenoylcarnitine(11)  (cytosol)
   Genes: cpt1a2b or cpt1ab or cpt1b or LOC100704930 or ENSONIG00000030610

36. Carnitine O-Palmitoyltransferase, EC 2.3.1.21
   CoA + octadecatrienoylcarnitine <=> L-carnitine + linolenoyl-CoA  (cytosol)
   Genes: cpt1a2b or cpt1ab or cpt1b or LOC100704930 or ENSONIG00000030610

37. HMR_2714, EC 2.3.1.21
   (6Z,9Z,12Z,15Z)-octadecatetraenoyl-CoA + L-carnitine <=> (6Z,9Z,12Z,15Z)-octadecatetraenoylcarnitine + CoA  (cytosol)
   Genes: cpt1a2b or cpt1ab or cpt1b or LOC100704930 or ENSONIG00000030610

38. HMR_2717, EC 2.3.1.21
   (8Z,11Z,14Z,17Z)-eicosatetraenoyl-CoA + L-carnitine <=> (8Z,11Z,14Z,17Z)-eicosatetraenoylcarnitine + CoA  (cytosol)
   Genes: cpt1a2b or cpt1ab or cpt1b or LOC100704930 or ENSONIG00000030610

39. HMR_2720, EC 2.3.1.21
   (5Z,8Z,11Z,14Z,17Z)-eicosapentaenoyl-CoA + L-carnitine <=> (5Z,8Z,11Z,14Z,17Z)-eicosapentaenoylcarnitine + CoA  (cytosol)
   Genes: cpt1a2b or cpt1ab or cpt1b or LOC100704930 or ENSONIG00000030610

40. HMR_2726, EC 2.3.1.21
   (7Z,10Z,13Z,16Z,19Z)-docosapentaenoyl-CoA + L-carnitine <=> (7Z,10Z,13Z,16Z,19Z)-docosapentaenoylcarnitine + CoA  (cytosol)
   Genes: cpt1a2b or cpt1ab or cpt1b or LOC100704930 or ENSONIG00000030610

41. HMR_2730, EC 2.3.1.21
   (4Z,7Z,10Z,13Z,16Z,19Z)-docosahexaenoyl-CoA + L-carnitine <=> CoA + docosahexaenoylcarnitine  (cytosol)
   Genes: cpt1a2b or cpt1ab or cpt1b or LOC100704930 or ENSONIG00000030610

42. Carnitine O-Palmitoyltransferase, EC 2.3.1.21
   (11Z,14Z,17Z)-eicosatrienoyl-CoA + L-carnitine <=> (11Z,14Z,17Z)-eicosatrienoylcarnitine + CoA  (cytosol)
   Genes: cpt1a2b or cpt1ab or cpt1b or LOC100704930 or ENSONIG00000030610

43. Carnitine O-Palmitoyltransferase, EC 2.3.1.21
   13,16,19-docosatrienoyl-CoA + L-carnitine <=> 13,16,19-docosatrienoylcarnitine + CoA  (cytosol)
   Genes: cpt1a2b or cpt1ab or cpt1b or LOC100704930 or ENSONIG00000030610

44. Carnitine O-Palmitoyltransferase, EC 2.3.1.21
   10,13,16,19-docosatetraenoyl-CoA + L-carnitine <=> 10,13,16,19-docosatetraenoylcarnitine + CoA  (cytosol)
   Genes: cpt1a2b or cpt1ab or cpt1b or LOC100704930 or ENSONIG00000030610

45. HMR_2742, EC 2.3.1.21
   CoA + linoleic-carnitine <=> L-carnitine + linoleoyl-CoA  (cytosol)
   Genes: cpt1a2b or cpt1ab or cpt1b or LOC100704930 or ENSONIG00000030610
   Evidence: PMID 1735445, 1988962, 2355017, 6361812, 7892212

46. HMR_2746, EC 2.3.1.21
   CoA + gamma-linolenoylcarnitine <=> gamma-linolenoyl-CoA + L-carnitine  (cytosol)
   Genes: cpt1a2b or cpt1ab or cpt1b or LOC100704930 or ENSONIG00000030610

47. HMR_2752, EC 2.3.1.21
   CoA + eicosatrienoylcarnitine <=> dihomo-gamma-linolenoyl-CoA + L-carnitine  (cytosol)
   Genes: cpt1a2b or cpt1ab or cpt1b or LOC100704930 or ENSONIG00000030610

48. HMR_2755, EC 2.3.1.21
   arachidonyl-carnitine + CoA <=> arachidonyl-CoA + L-carnitine  (cytosol)
   Genes: cpt1a2b or cpt1ab or cpt1b or LOC100704930 or ENSONIG00000030610
   Evidence: PMID 1735445, 1988962, 2355017, 6361812, 7892212

49. HMR_2759, EC 2.3.1.21
   (7Z,10Z,13Z,16Z)-docosatetraenoyl-CoA + L-carnitine <=> CoA + ocosatetraenoylcarnitine  (cytosol)
   Genes: cpt1a2b or cpt1ab or cpt1b or LOC100704930 or ENSONIG00000030610

50. HMR_2762, EC 2.3.1.21
   (4Z,7Z,10Z,13Z,16Z)-docosapentaenoyl-CoA + L-carnitine <=> (4Z,7Z,10Z,13Z,16Z)-docosapentaenoylcarnitine + CoA  (cytosol)
   Genes: cpt1a2b or cpt1ab or cpt1b or LOC100704930 or ENSONIG00000030610

51. Carnitine O-Palmitoyltransferase, EC 2.3.1.21
   (11Z,14Z)-eicosadienoyl-CoA + L-carnitine <=> CoA + eicosadienoylcarnitine  (cytosol)
   Genes: cpt1a2b or cpt1ab or cpt1b or LOC100704930 or ENSONIG00000030610

52. Carnitine O-Palmitoyltransferase, EC 2.3.1.21
   (13Z,16Z)-docosadienoyl-CoA + L-carnitine <=> (13Z,16Z)-docosadienoylcarnitine + CoA + H+  (cytosol)
   Genes: cpt1a2b or cpt1ab or cpt1b or LOC100704930 or ENSONIG00000030610

53. Carnitine O-Palmitoyltransferase, EC 2.3.1.21
   10,13,16-docosatrienoyl-CoA + L-carnitine <=> 10,13,16-docosatrienoylcarnitine + CoA  (cytosol)
   Genes: cpt1a2b or cpt1ab or cpt1b or LOC100704930 or ENSONIG00000030610

54. HMR_2877, EC 2.3.1.21
   12,15,18,21-tetracosatetraenoyl-CoA + L-carnitine <=> 12,15,18,21-tetracosatetraenoylcarnitine + CoA  (cytosol)
   Genes: cpt1a2b or cpt1ab or cpt1b or LOC100704930 or ENSONIG00000030610

55. HMR_3032, EC 2.3.1.21
   CoA + L-octanoylcarnitine <=> L-carnitine + octanoyl-CoA  (cytosol)
   Genes: cpt1a2b or cpt1ab or cpt1b or LOC100704930 or ENSONIG00000030610
   Evidence: PMID 1735445, 1988962, 2355017, 6361812, 7892212

56. HMR_3521
   4(R),8-dimethyl-nonanoyl-CoA + L-carnitine <=> 4,8-dimethylnonanoylcarnitine + CoA  (cytosol)

57. HMR_8419
   2(S),6-dimethyl-heptanoyl-CoA + L-carnitine <=> 2,6-dimethylheptanoyl-carnitine + CoA  (cytosol)

Genes: cpt1a2b, cpt1ab, cpt1b, LOC100704930, ENSONIG00000030610

Subsystem: Carnitine shuttle (cytosolic)